L-arginine biosynthesis in Lawsonia intracellularis PHE/MN1-00

Class: Amino-acid biosynthesis. Proteins placed by automatic annotation (unreviewed entries).

Sub-pathway: N(2)-acetyl-L-ornithine from L-glutamate
Step 1 of 4: amino-acid N-acetyltransferase (EC 2.3.1.1); glutamate N-acetyltransferase (EC 2.3.1.35). Genes: argJ (LI0714, Q1MQF9)
  L-glutamate + acetyl-CoA = N-acetyl-L-glutamate + CoA + H(+) [RHEA:24292]
  N(2)-acetyl-L-ornithine + L-glutamate = N-acetyl-L-glutamate + L-ornithine [RHEA:15349]
Step 3 of 4: N-acetyl-gamma-glutamyl-phosphate reductase (EC 1.2.1.38). Genes: argC (LI0099, Q1MS70)
  N-acetyl-L-glutamate 5-semialdehyde + phosphate + NADP(+) = N-acetyl-L-glutamyl 5-phosphate + NADPH + H(+) [RHEA:21588]

Sub-pathway: carbamoyl phosphate from bicarbonate
Step 1 of 1: carbamoyl-phosphate synthase (glutamine-hydrolyzing) (EC 6.3.5.5); carbamoyl-phosphate synthase (ammonia) (EC 6.3.4.16). Genes: carB (LI0939, Q1MPT4)
  hydrogencarbonate + L-glutamine + 2 ATP + H2O = carbamoyl phosphate + L-glutamate + 2 ADP + phosphate + 2 H(+) [RHEA:18633]
  hydrogencarbonate + NH4(+) + 2 ATP = carbamoyl phosphate + 2 ADP + phosphate + 2 H(+) [RHEA:18029]

Sub-pathway: L-arginine from L-ornithine and carbamoyl phosphate
Step 1 of 3: ornithine carbamoyltransferase (EC 2.1.3.3). Genes: argF (LI1113, Q1MPB0)
  carbamoyl phosphate + L-ornithine = L-citrulline + phosphate + H(+) [RHEA:19513]
